Biosynthesis of secondary metabolites in Saccharomyces cerevisiae S288C (part 2 of 7)
Subsystem of ecMitoYeast_batch_w_carriers (mitoYeast-GEM), a genome-scale metabolic model of Saccharomyces cerevisiae S288C. It holds 1115 reactions and 292 genes.

- 4.0258e-06 holo_prot_P23254 + pmet_r_1049 → glyceraldehyde 3-phosphate + sedoheptulose 7-phosphate in the cytoplasm. transketolase 1 (No2), encoded by TKL1 [YPR074C].
- ribose-5-phosphate → pmet_r_0907_REV in the cytoplasm. phosphopentomutase (reversible) (arm), encoded by PGM1 [YKL127W] or PGM2 [YMR105C] or PRM15 [YMR278W].
- 1.292e-06 holo_prot_P33401 + pmet_r_0907_REV → alpha-D-ribose 1-phosphate(2-) in the cytoplasm. phosphopentomutase (reversible) (No1), encoded by PGM1 [YKL127W].
- alpha-D-ribose 1-phosphate(2-) → pmet_r_0907 in the cytoplasm. phosphopentomutase (arm), encoded by PGM1 [YKL127W] or PGM2 [YMR105C] or PRM15 [YMR278W].
- 1.292e-06 holo_prot_P33401 + pmet_r_0907 → ribose-5-phosphate in the cytoplasm. phosphopentomutase (No1), encoded by PGM1 [YKL127W].
- ribose-5-phosphate + 2.8935e-05 holo_prot_Q12189 → D-ribulose 5-phosphate in the cytoplasm. ribose-5-phosphate isomerase (reversible) (No1), encoded by RKI1 [YOR095C].
- 1.292e-06 holo_prot_P37012 + pmet_r_0907 → ribose-5-phosphate in the cytoplasm. phosphopentomutase (No2), encoded by PGM2 [YMR105C].
- 1.6057e-06 holo_prot_Q03262 + pmet_r_0907 → ribose-5-phosphate in the cytoplasm. phosphopentomutase (No3), encoded by PRM15 [YMR278W].
- alpha-D-ribose 1-phosphate(2-) + guanine + 1.7581e-06 holo_prot_Q05788 → guanosine + phosphate in the cytoplasm. guanosine phosphorylase (reversible) (No1), encoded by PNP1 [YLR209C].
- guanosine + phosphate + 4.7081e-06 holo_prot_Q05788 → alpha-D-ribose 1-phosphate(2-) + guanine in the cytoplasm. guanosine phosphorylase (No1), encoded by PNP1 [YLR209C].
- alpha-D-ribose 1-phosphate(2-) + hypoxanthine + 2.1872e-06 holo_prot_Q05788 → inosine + phosphate in the cytoplasm. inosine phosphorylase (reversible) (No1), encoded by PNP1 [YLR209C].
- inosine + phosphate + 2.3343e-06 holo_prot_Q05788 → alpha-D-ribose 1-phosphate(2-) + hypoxanthine in the cytoplasm. inosine phosphorylase (No1), encoded by PNP1 [YLR209C].
- hypoxanthine + PRPP + 0.00010684 holo_prot_Q04178 → diphosphate + IMP in the cytoplasm. hypoxanthine phosphoribosyltransferase (Hypoxanthine) (No1), encoded by HPT1 [YDR399W].
- guanine + PRPP + 3.6216e-06 holo_prot_Q04178 → diphosphate + GMP in the cytoplasm. guanine phosphoribosyltransferase (No1), encoded by HPT1 [YDR399W].
- 1.292e-06 holo_prot_P37012 + pmet_r_0907_REV → alpha-D-ribose 1-phosphate(2-) in the cytoplasm. phosphopentomutase (reversible) (No2), encoded by PGM2 [YMR105C].
- 1.6057e-06 holo_prot_Q03262 + pmet_r_0907_REV → alpha-D-ribose 1-phosphate(2-) in the cytoplasm. phosphopentomutase (reversible) (No3), encoded by PRM15 [YMR278W].
- 4.0258e-06 holo_prot_P23254 + pmet_r_1049_REV → D-xylulose 5-phosphate + ribose-5-phosphate in the cytoplasm. transketolase 1 (reversible) (No2), encoded by TKL1 [YPR074C].
- 3.7037e-06 holo_prot_P15019 + pmet_r_1048_REV → glyceraldehyde 3-phosphate + sedoheptulose 7-phosphate in the cytoplasm. transaldolase (reversible) (No2), encoded by TAL1 [YLR354C].
- D-mannose 6-phosphate + 0.0003367 holo_prot_P07283 → D-mannose 1-phosphate in the cytoplasm. phosphomannomutase (reversible) (No1), encoded by SEC53 [YFL045C].
- D-mannose 1-phosphate + GTP + H+ + 1.418e-06 holo_prot_P41940 → diphosphate + GDP-alpha-D-mannose in the cytoplasm. mannose-1-phosphate guanylyltransferase (No1), encoded by PSA1 [YDL055C].
- D-mannose 1-phosphate + 6.3131e-05 holo_prot_P07283 → D-mannose 6-phosphate in the cytoplasm. phosphomannomutase (No1), encoded by SEC53 [YFL045C].
- D-glucose 6-phosphate → pmet_r_0888 in the cytoplasm. phosphoglucomutase (arm), encoded by PGM2 [YMR105C] or PGM1 [YKL127W].
- 1.292e-06 holo_prot_P37012 + pmet_r_0888 → D-glucose 1-phosphate in the cytoplasm. phosphoglucomutase (No1), encoded by PGM2 [YMR105C].
- D-glucose 1-phosphate → pmet_r_0888_REV in the cytoplasm. phosphoglucomutase (reversible) (arm), encoded by PGM2 [YMR105C] or PGM1 [YKL127W].
- 1.292e-06 holo_prot_P37012 + pmet_r_0888_REV → D-glucose 6-phosphate in the cytoplasm. phosphoglucomutase (reversible) (No1), encoded by PGM2 [YMR105C].
- 1.292e-06 holo_prot_P33401 + pmet_r_0888_REV → D-glucose 6-phosphate in the cytoplasm. phosphoglucomutase (reversible) (No2), encoded by PGM1 [YKL127W].
- 1.292e-06 holo_prot_P33401 + pmet_r_0888 → D-glucose 1-phosphate in the cytoplasm. phosphoglucomutase (No2), encoded by PGM1 [YKL127W].
- 4.3268e-07 holo_prot_P16861 + 4.3268e-07 holo_prot_P16862 + pmet_r_0886 → ADP + D-fructose 1,6-bisphosphate + H+ in the cytoplasm. phosphofructokinase (No2), encoded by PFK1 [YGR240C] and PFK2 [YMR205C].
- 4.0258e-06 holo_prot_P23254 + pmet_r_1050 → D-fructose 6-phosphate + glyceraldehyde 3-phosphate in the cytoplasm. transketolase 2 (No2), encoded by TKL1 [YPR074C].
- 7.8027e-06 holo_prot_P15019 + pmet_r_1048 → D-erythrose 4-phosphate + D-fructose 6-phosphate in the cytoplasm. transaldolase (No2), encoded by TAL1 [YLR354C].
- 9.57854e-06 holo_prot_P00360 + pmet_r_0486_REV → glyceraldehyde 3-phosphate + NAD + phosphate in the cytoplasm. glyceraldehyde-3-phosphate dehydrogenase (reversible) (No2), encoded by TDH1 [YJL052W].
- 1.66334e-05 holo_prot_P00358 + pmet_r_0486_REV → glyceraldehyde 3-phosphate + NAD + phosphate in the cytoplasm. glyceraldehyde-3-phosphate dehydrogenase (reversible) (No3), encoded by TDH2 [YJR009C].
- 4.8225e-07 holo_prot_P00950 + pmet_r_0893_REV → 3-phosphonato-D-glycerate(3-) in the cytoplasm. phosphoglycerate mutase (reversible) (No2), encoded by GPM1 [YKL152C].
- 1.20773e-06 holo_prot_P00924 + pmet_r_0366_REV → 2-phospho-D-glyceric acid in the cytoplasm. enolase (reversible) (No2), encoded by ENO1 [YGR254W].
- 3.9124e-06 holo_prot_P00925 + pmet_r_0366_REV → 2-phospho-D-glyceric acid in the cytoplasm. enolase (reversible) (No3), encoded by ENO2 [YHR174W].
- 8.1531e-06 holo_prot_P42222 + pmet_r_0366_REV → 2-phospho-D-glyceric acid in the cytoplasm. enolase (reversible) (No4), encoded by ERR3 [YMR323W].
- 8.1531e-06 holo_prot_P0CX10 + pmet_r_0366_REV → 2-phospho-D-glyceric acid in the cytoplasm. enolase (reversible) (No5), encoded by ERR1 [YOR393W].
- H+ + NADH + oxaloacetate + 3.2413e-08 holo_prot_P22133 → (S)-malate + NAD in the cytoplasm. malate dehydrogenase, cytoplasmic (reversible) (No1), encoded by MDH2 [YOL126C].
- (S)-malate + 2.6838e-07 holo_prot_P08417 → fumarate + H2O in the cytoplasm. fumarase, cytoplasmic (reversible) (No1), encoded by FUM1 [YPL262W].
- AMP + fumarate + 9.5785e-05 holo_prot_Q05911 → adenylo-succinate in the cytoplasm. adenylosuccinate lyase (reversible) (No1), encoded by ADE13 [YLR359W].
- adenylo-succinate + 3.7037e-05 holo_prot_Q05911 → AMP + fumarate in the cytoplasm. adenylosuccinate lyase (No1), encoded by ADE13 [YLR359W].
- fumarate + L-arginine + 9.4805e-08 holo_prot_P04076 → (N(omega)-L-arginino)succinic acid in the cytoplasm. argininosuccinate lyase (reversible) (No1), encoded by ARG4 [YHR018C].
- (N(omega)-L-arginino)succinic acid + 9.4805e-08 holo_prot_P04076 → fumarate + L-arginine in the cytoplasm. argininosuccinate lyase (No1), encoded by ARG4 [YHR018C].
- H2O + L-arginine + 0.0010288 holo_prot_P00812 → ornithine + urea in the cytoplasm. arginase (No1), encoded by CAR1 [YPL111W].
- carbamoyl phosphate + ornithine + 3.3875e-06 holo_prot_P05150 → H+ + L-citrulline + phosphate in the cytoplasm. ornithine carbamoyltransferase (No1), encoded by ARG3 [YJL088W].
- ATP + L-aspartate + L-citrulline + 1.6101e-05 holo_prot_P22768 → (N(omega)-L-arginino)succinic acid + AMP + diphosphate + H+ in the cytoplasm. argininosuccinate synthase (No1), encoded by ARG1 [YOL058W].
- (N(omega)-L-arginino)succinic acid + AMP + diphosphate + H+ + 1.6101e-05 holo_prot_P22768 → ATP + L-aspartate + L-citrulline in the cytoplasm. argininosuccinate synthase (reversible) (No1), encoded by ARG1 [YOL058W].
- ATP + H2O + L-aspartate + L-glutamine → pmet_r_0211 in the cytoplasm. asparagine synthase (glutamine-hydrolysing) (arm), encoded by ASN2 [YGR124W] or ASN1 [YPR145W].
- 0.0001634 holo_prot_P49090 + pmet_r_0211 → AMP + diphosphate + H+ + L-asparagine + L-glutamate in the cytoplasm. asparagine synthase (glutamine-hydrolysing) (No1), encoded by ASN2 [YGR124W].
- H2O + L-asparagine + 8.7078e-05 holo_prot_P38986 → ammonium + L-aspartate in the cytoplasm. L-asparaginase (No1), encoded by ASP1 [YDR321W].
- ATP + L-aspartate + 1.2237e-06 holo_prot_P10869 → 4-phospho-L-aspartate + ADP in the cytoplasm. aspartate kinase (No1), encoded by HOM3 [YER052C].
- 4-phospho-L-aspartate + H+ + NADPH + 1.4635e-06 holo_prot_P13663 → L-aspartate 4-semialdehyde + NADP(+) + phosphate in the cytoplasm. aspartate-semialdehyde dehydrogenase (No1), encoded by HOM2 [YDR158W].
- H+ + L-aspartate 4-semialdehyde + NADH + 1.2302e-05 holo_prot_P31116 → L-homoserine + NAD in the cytoplasm. homoserine dehydrogenase (NADH) (No1), encoded by HOM6 [YJR139C].
- ATP + L-homoserine + 6.8083e-06 holo_prot_P17423 → ADP + H+ + O-phospho-L-homoserine in the cytoplasm. homoserine kinase (No1), encoded by THR1 [YHR025W].
- H2O + O-phospho-L-homoserine + 6.8083e-08 holo_prot_P16120 → L-threonine + phosphate in the cytoplasm. threonine synthase (No1), encoded by THR4 [YCR053W].
- L-threonine + 2.6455e-05 holo_prot_P25379 → 2-oxobutanoate + ammonium in the cytoplasm. L-threonine deaminase (No1), encoded by CHA1 [YCL064C].
- L-threonine + 6.4599e-06 holo_prot_P37303 → acetaldehyde + L-glycine in the cytoplasm. threonine aldolase (No1), encoded by GLY1 [YEL046C].
- H+ + L-aspartate 4-semialdehyde + NADPH + 1.2302e-05 holo_prot_P31116 → L-homoserine + NADP(+) in the cytoplasm. homoserine dehydrogenase (NADP) (No1), encoded by HOM6 [YJR139C].
- 0.0001634 holo_prot_P49089 + pmet_r_0211 → AMP + diphosphate + H+ + L-asparagine + L-glutamate in the cytoplasm. asparagine synthase (glutamine-hydrolysing) (No2), encoded by ASN1 [YPR145W].
- H+ + ornithine + 6.6138e-05 holo_prot_P08432 → CO2 + putrescine in the cytoplasm. ornithine decarboxylase (No1), encoded by SPE1 [YKL184W].
- acetyl-CoA + glyoxylate + H2O → pmet_r_0716 in the cytoplasm. malate synthase (arm), encoded by DAL7 [YIR031C] or MLS1 [YNL117W].
- 1.4468e-05 holo_prot_P21826 + pmet_r_0716 → (S)-malate + CoA + H+ in the cytoplasm. malate synthase (No1), encoded by DAL7 [YIR031C].
- 1.4468e-05 holo_prot_P30952 + pmet_r_0716 → (S)-malate + CoA + H+ in the cytoplasm. malate synthase (No2), encoded by MLS1 [YNL117W].
- isocitrate + 1.9384e-06 holo_prot_P19414 → cis-aconitate + H2O in the cytoplasm. cis-aconitate(3-) to isocitrate (reversible) (No1), encoded by ACO1 [YLR304C].
- cis-aconitate + H2O + 1.9384e-06 holo_prot_P19414 → isocitrate in the cytoplasm. cis-aconitate(3-) to isocitrate (No1), encoded by ACO1 [YLR304C].
- cis-aconitate + H2O + 1.9384e-06 holo_prot_P19414 → citrate in the cytoplasm. citrate to cis-aconitate(3-), cytoplasmic (reversible) (No1), encoded by ACO1 [YLR304C].
- citrate + 1.9384e-06 holo_prot_P19414 → cis-aconitate + H2O in the cytoplasm. citrate to cis-aconitate(3-), cytoplasmic (No1), encoded by ACO1 [YLR304C].
- 2.3641e-06 holo_prot_Q12458 + pmet_r_0168 → 2-methylbutanol + NADP(+) in the cytoplasm. aldehyde dehydrogenase (2-methylbutanol, NADP) (No2), encoded by YPR1 [YDR368W].
- 3.0864e-07 holo_prot_Q04894 + pmet_r_0168 → 2-methylbutanol + NADP(+) in the cytoplasm. aldehyde dehydrogenase (2-methylbutanol, NADP) (No3), encoded by ADH6 [YMR318C].
- 4.4803e-06 holo_prot_P26263 + pmet_r_0064 → 2-methylbutanal + CO2 in the cytoplasm. 3-methyl-2-oxopentanoate decarboxylase (No2), encoded by PDC6 [YGR087C].
- 4.4803e-06 holo_prot_P06169 + pmet_r_0064 → 2-methylbutanal + CO2 in the cytoplasm. 3-methyl-2-oxopentanoate decarboxylase (No3), encoded by PDC1 [YLR044C].
- 4.4803e-06 holo_prot_P16467 + pmet_r_0064 → 2-methylbutanal + CO2 in the cytoplasm. 3-methyl-2-oxopentanoate decarboxylase (No4), encoded by PDC5 [YLR134W].
- H2O + L-histidinol phosphate + 1.298e-07 holo_prot_P38635 → L-histidinol + phosphate in the cytoplasm. histidinol-phosphatase (No1), encoded by HIS2 [YFR025C].
- H2O + L-histidinol + 2 NAD + 7.9365e-06 holo_prot_P00815 → 3 H+ + L-histidine + 2 NADH in the cytoplasm. histidinol dehydrogenase (No1), encoded by HIS4 [YCL030C].
- ATP + H+ + L-2-aminoadipate + NADPH + 6.6613e-06 holo_prot_P07702 + 6.6613e-06 holo_prot_P50113 → AMP + diphosphate + L-allysine + NADP(+) in the cytoplasm. L-aminoadipate-semialdehyde dehydrogenase (NADPH) (No1), encoded by LYS2 [YBR115C] and LYS5 [YGL154C].
- 2.3148e-07 holo_prot_P53090 + pmet_r_0018 → 2-oxoglutarate + L-2-aminoadipate in the cytoplasm. 2-aminoadipate transaminase (No2), encoded by ARO8 [YGL202W].
- 1.8038e-07 holo_prot_P47039 + pmet_r_0018 → 2-oxoglutarate + L-2-aminoadipate in the cytoplasm. 2-aminoadipate transaminase (No3), encoded by BNA3 [YJL060W].
- ATP + shikimate + 4.6296e-06 holo_prot_P08566 → 3-phosphoshikimic acid + ADP + H+ in the cytoplasm. shikimate kinase (No1), encoded by ARO1 [YDR127W].
- 2.2769e-06 holo_prot_P14843 + pmet_r_0042 → 7-phospho-2-dehydro-3-deoxy-D-arabino-heptonic acid + phosphate in the cytoplasm. 3-deoxy-D-arabino-heptulosonate 7-phosphate synthetase (No2), encoded by ARO3 [YDR035W].
- 1.20773e-06 holo_prot_P00924 + pmet_r_0366 → H2O + phosphoenolpyruvate in the cytoplasm. enolase (No2), encoded by ENO1 [YGR254W].
- 3.9124e-06 holo_prot_P00925 + pmet_r_0366 → H2O + phosphoenolpyruvate in the cytoplasm. enolase (No3), encoded by ENO2 [YHR174W].
- 1.2077e-06 holo_prot_P42222 + pmet_r_0366 → H2O + phosphoenolpyruvate in the cytoplasm. enolase (No4), encoded by ERR3 [YMR323W].
- 1.2077e-06 holo_prot_P0CX10 + pmet_r_0366 → H2O + phosphoenolpyruvate in the cytoplasm. enolase (No5), encoded by ERR1 [YOR393W].
- 4.8225e-07 holo_prot_P00950 + pmet_r_0893 → 2-phospho-D-glyceric acid in the cytoplasm. phosphoglycerate mutase (No2), encoded by GPM1 [YKL152C].
- 9.57854e-06 holo_prot_P00360 + pmet_r_0486 → 1,3-bisphospho-D-glycerate + H+ + NADH in the cytoplasm. glyceraldehyde-3-phosphate dehydrogenase (No2), encoded by TDH1 [YJL052W].
- 1.66334e-05 holo_prot_P00358 + pmet_r_0486 → 1,3-bisphospho-D-glycerate + H+ + NADH in the cytoplasm. glyceraldehyde-3-phosphate dehydrogenase (No3), encoded by TDH2 [YJR009C].
- ATP + PRPP + 0.00010288 holo_prot_P00498 → 5-phosphoribosyl-ATP + diphosphate in the cytoplasm. ATP phosphoribosyltransferase (No1), encoded by HIS1 [YER055C].
- 5-phosphoribosyl-ATP + H2O + 9.7142e-08 holo_prot_P00815 → 1-(5-phosphoribosyl)-5'-AMP + diphosphate + H+ in the cytoplasm. phosphoribosyl-ATP pyrophosphatase (No1), encoded by HIS4 [YCL030C].
- 1-(5-phosphoribosyl)-5'-AMP + H2O + 9.7142e-08 holo_prot_P00815 → 1-(5-phospho-D-ribosyl)-5-[(5-phospho-D-ribosylamino)methylideneamino]imidazole-4-carboxamide in the cytoplasm. phosphoribosyl-AMP cyclohydrolase (No1), encoded by HIS4 [YCL030C].
- 1-(5-phospho-D-ribosyl)-5-[(5-phospho-D-ribosylamino)methylideneamino]imidazole-4-carboxamide + 8.6806e-06 holo_prot_P40545 → 5-[(5-phospho-1-deoxy-D-ribulos-1-ylamino)methylideneamino]-1-(5-phospho-D-ribosyl)imidazole-4-carboxamide in the cytoplasm. 1-(5-phosphoribosyl)-5-[(5-phosphoribosylamino)methylideneamino)imidazole-4-carboxamide isomerase (No1), encoded by HIS6 [YIL020C].
- 5-[(5-phospho-1-deoxy-D-ribulos-1-ylamino)methylideneamino]-1-(5-phospho-D-ribosyl)imidazole-4-carboxamide + L-glutamine + 2.0129e-06 holo_prot_P33734 → AICAR + D-erythro-1-(imidazol-4-yl)glycerol 3-phosphate + H+ + L-glutamate in the cytoplasm. Imidazole-glycerol-3-phosphate synthase (No1), encoded by HIS7 [YBR248C].
- D-erythro-1-(imidazol-4-yl)glycerol 3-phosphate + 2.7778e-07 holo_prot_P06633 → 3-(imidazol-4-yl)-2-oxopropyl dihydrogen phosphate + H2O in the cytoplasm. imidazoleglycerol-phosphate dehydratase (No1), encoded by HIS3 [YOR202W].
- H2O + L-glutamine + PRPP + 4.99481e-06 holo_prot_P04046 → 5-phosphoribosylamine + diphosphate + L-glutamate in the cytoplasm. phosphoribosylpyrophosphate amidotransferase (No1), encoded by ADE4 [YMR300C].
- 0.00042088 holo_prot_P32895 + 0.00042088 holo_prot_P38689 + pmet_r_0916 → AMP + H+ + PRPP in the cytoplasm. phosphoribosylpyrophosphate synthetase (No2), encoded by PRS1 [YKL181W] and PRS3 [YHL011C].
- 0.00042088 holo_prot_P32895 + 0.00042088 holo_prot_P38063 + pmet_r_0916 → AMP + H+ + PRPP in the cytoplasm. phosphoribosylpyrophosphate synthetase (No3), encoded by PRS1 [YKL181W] and PRS4 [YBL068W].
- 0.00042088 holo_prot_P38620 + 0.00042088 holo_prot_Q12265 + pmet_r_0916 → AMP + H+ + PRPP in the cytoplasm. phosphoribosylpyrophosphate synthetase (No4), encoded by PRS2 [YER099C] and PRS5 [YOL061W].
- 0.00042088 holo_prot_P38063 + 0.00042088 holo_prot_Q12265 + pmet_r_0916 → AMP + H+ + PRPP in the cytoplasm. phosphoribosylpyrophosphate synthetase (No5), encoded by PRS4 [YBL068W] and PRS5 [YOL061W].
- 7.6313e-06 holo_prot_P38720 + pmet_r_0889 → CO2 + D-ribulose 5-phosphate + NADPH in the cytoplasm. phosphogluconate dehydrogenase (No2), encoded by GND1 [YHR183W].
- 2.7778e-05 holo_prot_P38858 + pmet_r_0091 → 6-phospho-D-gluconate + H+ in the cytoplasm. 6-phosphogluconolactonase (No2), encoded by SOL3 [YHR163W].
- 3.0864e-07 holo_prot_Q04894 + pmet_r_0181 → isoamylol + NADP(+) in the cytoplasm. aldehyde dehydrogenase (isoamyl alcohol, NADP) (No2), encoded by ADH6 [YMR318C].
- 2 acetyl-CoA + 3.0864e-07 holo_prot_P41338 → acetoacetyl-CoA + CoA in the cytoplasm. acetyl-CoA C-acetyltransferase (No1), encoded by ERG10 [YPL028W].
- acetoacetyl-CoA + acetyl-CoA + H2O + 0.00066934 holo_prot_P54839 → 3-hydroxy-3-methylglutaryl-CoA + CoA + H+ in the cytoplasm. hydroxymethylglutaryl CoA synthase (No1), encoded by ERG13 [YML126C].
- 3-hydroxy-3-methylglutaryl-CoA + 2 H+ + 2 NADPH → pmet_r_0558 in the cytoplasm. hydroxymethylglutaryl CoA reductase (arm), encoded by HMG2 [YLR450W] or HMG1 [YML075C].
- 6.00259e-06 holo_prot_P12684 + pmet_r_0558 → (R)-mevalonate + CoA + 2 NADP(+) in the cytoplasm. hydroxymethylglutaryl CoA reductase (No1), encoded by HMG2 [YLR450W].
- (R)-mevalonate + ATP + 1.2684e-05 holo_prot_P07277 → (R)-5-phosphomevalonic acid + ADP + H+ in the cytoplasm. mevalonate kinase (atp) (No1), encoded by ERG12 [YMR208W].
- (R)-5-phosphomevalonic acid + ATP + 8.1699e-05 holo_prot_P24521 → (R)-5-diphosphomevalonic acid + ADP in the cytoplasm. phosphomevalonate kinase (No1), encoded by ERG8 [YMR220W].
- (R)-5-diphosphomevalonic acid + ATP + 5.6689e-05 holo_prot_P32377 → ADP + CO2 + isopentenyl diphosphate + phosphate in the cytoplasm. mevalonate pyrophoshate decarboxylase (No1), encoded by MVD1 [YNR043W].
- isopentenyl diphosphate + prenyl diphosphate(3-) + 0.00025253 holo_prot_P08524 → diphosphate + geranyl diphosphate in the cytoplasm. dimethylallyltranstransferase (No1), encoded by ERG20 [YJL167W].
- geranyl diphosphate + isopentenyl diphosphate + 0.00025253 holo_prot_P08524 → farnesyl diphosphate + diphosphate in the cytoplasm. geranyltranstransferase (No1), encoded by ERG20 [YJL167W].
- farnesyl diphosphate + isopentenyl diphosphate + 8.4175e-05 holo_prot_Q12051 → geranylgeranyl diphosphate + diphosphate in the cytoplasm. farnesyltranstransferase (No1), encoded by BTS1 [YPL069C].
- 2 farnesyl diphosphate + H+ + NADPH + 0.00016835 holo_prot_P29704 → 2 diphosphate + NADP(+) + squalene in the cytoplasm. squalene synthase (No1), encoded by ERG9 [YHR190W].
- isopentenyl diphosphate + 9.2902e-09 holo_prot_P15496 → prenyl diphosphate(3-) in the cytoplasm. isopentenyl-diphosphate D-isomerase (No1), encoded by IDI1 [YPL117C].
- prenyl diphosphate(3-) + 0.0045849 holo_prot_P15496 → isopentenyl diphosphate in the cytoplasm. isopentenyl-diphosphate D-isomerase (reversible) (No1), encoded by IDI1 [YPL117C].
- (R)-mevalonate + CTP + 1.2684e-05 holo_prot_P07277 → (R)-5-phosphomevalonic acid + CDP + H+ in the cytoplasm. mevalonate kinase (ctp) (No1), encoded by ERG12 [YMR208W].
- ATP + CDP + 1.0522e-06 holo_prot_P36010 → ADP + CTP in the cytoplasm. nucleoside diphosphate kinase (No1), encoded by YNK1 [YKL067W].
- (R)-mevalonate + GTP + 1.2684e-05 holo_prot_P07277 → (R)-5-phosphomevalonic acid + GDP + H+ in the cytoplasm. mevalonate kinase (gtp) (No1), encoded by ERG12 [YMR208W].
- (R)-mevalonate + UTP + 1.2684e-05 holo_prot_P07277 → (R)-5-phosphomevalonic acid + H+ + UDP in the cytoplasm. mevalonate kinase (UTP) (No1), encoded by ERG12 [YMR208W].
- 6.00603e-06 holo_prot_P12683 + pmet_r_0558 → (R)-mevalonate + CoA + 2 NADP(+) in the cytoplasm. hydroxymethylglutaryl CoA reductase (No2), encoded by HMG1 [YML075C].
- acetoacetyl-CoA + CoA + 5.5556e-11 holo_prot_P41338 → 2 acetyl-CoA in the cytoplasm. acetyl-CoA C-acetyltransferase (reversible) (No1), encoded by ERG10 [YPL028W].
- acetyl-CoA + ATP + bicarbonate + 8.5022e-06 holo_prot_Q00955 → ADP + H+ + malonyl-CoA + phosphate in the cytoplasm. acetyl-CoA carboxylase, reaction (No1), encoded by ACC1 [YNR016C].
- 4.4516e-06 holo_prot_P52910 + pmet_r_0112 → acetyl-CoA + AMP + diphosphate in the cytoplasm. acetyl-CoA synthetase (No2), encoded by ACS2 [YLR153C].
- 2-hexaprenyl-6-methoxyphenol + oxygen + 2.8144e-07 holo_prot_O13525 + 2.8144e-07 holo_prot_P27680 + 2.8144e-07 holo_prot_P27697 + 2.8144e-07 holo_prot_P41735 + 2.8144e-07 holo_prot_P49017 + 2.8144e-07 holo_prot_P53318 + 2.8144e-07 holo_prot_Q05779 → 2-hexaprenyl-6-methoxy-1,4-benzoquinone + H2O in the mitochondrion. 2-hexaprenyl-6-methoxyphenol monooxygenase (No1), encoded by COQ4 [YDR204W] and COQ8 [YGL119W] and COQ6 [YGR255C] and COQ9 [YLR201C] and COQ5 [YML110C] and COQ3 [YOL096C] and CAT5 [YOR125C].
- 2-hexaprenyl-6-methoxy-1,4-benzoquinone + S-adenosyl-L-methionine + 3.9683e-05 holo_prot_O13525 + 3.9683e-05 holo_prot_P27680 + 3.9683e-05 holo_prot_P27697 + 3.9683e-05 holo_prot_P41735 + 3.9683e-05 holo_prot_P49017 + 3.9683e-05 holo_prot_P53318 + 3.9683e-05 holo_prot_Q05779 → 2-hexaprenyl-6-methoxy-3-methyl-1,4-benzoquinone + H+ + S-adenosyl-L-homocysteine in the mitochondrion. 2-hexaprenyl-6-methoxy-1,4-benzoquinone methyltransferase (No1), encoded by COQ4 [YDR204W] and COQ8 [YGL119W] and COQ6 [YGR255C] and COQ9 [YLR201C] and COQ5 [YML110C] and COQ3 [YOL096C] and CAT5 [YOR125C].
- 2-hexaprenyl-6-methoxy-3-methyl-1,4-benzoquinone + H+ + NADH + oxygen + 0.00020425 holo_prot_O13525 + 0.00020425 holo_prot_P27680 + 0.00020425 holo_prot_P27697 + 0.00020425 holo_prot_P41735 + 0.00020425 holo_prot_P49017 + 0.00020425 holo_prot_P53318 + 0.00020425 holo_prot_Q05779 → 2-hexaprenyl-5-hydroxy-6-methoxy-3-methyl-1,4-benzoquinone + H2O + NAD in the mitochondrion. quinone oxidoreductase (No1), encoded by COQ4 [YDR204W] and COQ8 [YGL119W] and COQ6 [YGR255C] and COQ9 [YLR201C] and COQ5 [YML110C] and COQ3 [YOL096C] and CAT5 [YOR125C].
- 2-hexaprenyl-5-hydroxy-6-methoxy-3-methyl-1,4-benzoquinone + H+ + S-adenosyl-L-methionine + 3.9683e-05 holo_prot_O13525 + 3.9683e-05 holo_prot_P27680 + 3.9683e-05 holo_prot_P27697 + 3.9683e-05 holo_prot_P41735 + 3.9683e-05 holo_prot_P49017 + 3.9683e-05 holo_prot_P53318 + 3.9683e-05 holo_prot_Q05779 → S-adenosyl-L-homocysteine + ubiquinol-6 in the mitochondrion. hexaprenyldihydroxybenzoate methyltransferase (No1), encoded by COQ4 [YDR204W] and COQ8 [YGL119W] and COQ6 [YGR255C] and COQ9 [YLR201C] and COQ5 [YML110C] and COQ3 [YOL096C] and CAT5 [YOR125C].
- (2S)-2-isopropyl-3-oxosuccinate + H+ + 2.2474e-07 holo_prot_P38891 → 4-methyl-2-oxopentanoate + CO2 in the mitochondrion. 2-oxo-4-methyl-3-carboxypentanoate decarboxylation (No1), encoded by BAT1 [YHR208W].
- 4-methyl-2-oxopentanoate + L-glutamate + 2.584e-07 holo_prot_P38891 → 2-oxoglutarate + L-leucine in the mitochondrion. leucine transaminase (reversible) (No1), encoded by BAT1 [YHR208W].
- 2-oxoglutarate + L-isoleucine + 2.584e-07 holo_prot_P38891 → (S)-3-methyl-2-oxopentanoate + L-glutamate in the mitochondrion. isoleucine transaminase (No1), encoded by BAT1 [YHR208W].
- (S)-3-methyl-2-oxopentanoate + L-glutamate + 2.584e-07 holo_prot_P38891 → 2-oxoglutarate + L-isoleucine in the mitochondrion. isoleucine transaminase (reversible) (No1), encoded by BAT1 [YHR208W].
- 2-oxoglutarate + erythro-4-hydroxy-L-glutamic acid + 8.6266e-07 holo_prot_Q01802 → 4-hydroxy-2-oxoglutarate + L-glutamate in the mitochondrion. L-erythro-4-hydroxyglutamate:2-oxoglutarate aminotransferase (No1), encoded by AAT1 [YKL106W].
- 2-acetamido-5-oxopentanoate + L-glutamate + 0.00017921 holo_prot_P18544 → 2-oxoglutarate + N(2)-acetyl-L-ornithine in the mitochondrion. acteylornithine transaminase (No1), encoded by ARG8 [YOL140W].
- 2-oxoglutarate + L-leucine + 3.0933e-07 holo_prot_P38891 → 4-methyl-2-oxopentanoate + L-glutamate in the mitochondrion. leucine transaminase (No1), encoded by BAT1 [YHR208W].
- L-glutamate + oxaloacetate + 4.8393e-07 holo_prot_Q01802 → 2-oxoglutarate + L-aspartate in the mitochondrion. aspartate transaminase (No1), encoded by AAT1 [YKL106W].
- 2-oxoglutarate + H+ + lipoamide + 4.996e-06 holo_prot_P19262 + 4.996e-06 holo_prot_P09624 + 4.996e-06 holo_prot_P20967 → CO2 + S(8)-succinyldihydrolipoamide in the mitochondrion. oxoglutarate dehydrogenase (lipoamide) (No1), encoded by KGD2 [YDR148C] and LPD1 [YFL018C] and KGD1 [YIL125W].
- CoA + S(8)-succinyldihydrolipoamide + 4.996e-06 holo_prot_P19262 + 4.996e-06 holo_prot_P09624 + 4.996e-06 holo_prot_P20967 → dihydrolipoamide + succinyl-CoA in the mitochondrion. oxoglutarate dehydrogenase (dihydrolipoamide S-succinyltransferase) (No1), encoded by KGD2 [YDR148C] and LPD1 [YFL018C] and KGD1 [YIL125W].
- dihydrolipoamide + NAD → pmet_r_0505 in the mitochondrion. glycine-cleavage complex (lipoamide) (arm), encoded by (GCV3 [YAL044C] and GCV1 [YDR019C] and LPD1 [YFL018C] and GCV2 [YMR189W]) or (KGD2 [YDR148C] and LPD1 [YFL018C] and KGD1 [YIL125W]).
- 3.0899e-07 holo_prot_P39726 + 3.0899e-07 holo_prot_P09624 + 3.0899e-07 holo_prot_P48015 + 3.0899e-07 holo_prot_P49095 + pmet_r_0505 → H+ + lipoamide + NADH in the mitochondrion. glycine-cleavage complex (lipoamide) (No1), encoded by GCV3 [YAL044C] and GCV1 [YDR019C] and LPD1 [YFL018C] and GCV2 [YMR189W].
- H+ + L-glycine + lipoamide + 4.2801e-07 holo_prot_P39726 + 4.2801e-07 holo_prot_P09624 + 4.2801e-07 holo_prot_P48015 + 4.2801e-07 holo_prot_P49095 → CO2 + S(8)-aminomethyldihydrolipoamide in the mitochondrion. glycine-cleavage complex (lipoamide) (No1), encoded by GCV3 [YAL044C] and GCV1 [YDR019C] and LPD1 [YFL018C] and GCV2 [YMR189W].
- S(8)-aminomethyldihydrolipoamide + THF + 1.6898e-07 holo_prot_P39726 + 1.6898e-07 holo_prot_P09624 + 1.6898e-07 holo_prot_P48015 + 1.6898e-07 holo_prot_P49095 → 5,10-methylenetetrahydrofolate + ammonium + dihydrolipoamide in the mitochondrion. glycine-cleavage system (lipoamide) (No1), encoded by GCV3 [YAL044C] and GCV1 [YDR019C] and LPD1 [YFL018C] and GCV2 [YMR189W].
- 3-methyl-2-oxobutanoate + 5,10-methylenetetrahydrofolate + H2O + 0.00035476 holo_prot_P38122 → 2-dehydropantoate + THF in the mitochondrion. 3-methyl-2-oxobutanoate hydroxymethyltransferase (No1), encoded by ECM31 [YBR176W].
- L-glycine + NAD + THF + 1.6898e-07 holo_prot_P39726 + 1.6898e-07 holo_prot_P09624 + 1.6898e-07 holo_prot_P48015 + 1.6898e-07 holo_prot_P49095 → 5,10-methylenetetrahydrofolate + ammonium + CO2 + NADH in the mitochondrion. glycine cleavage system (No1), encoded by GCV3 [YAL044C] and GCV1 [YDR019C] and LPD1 [YFL018C] and GCV2 [YMR189W].
- 5,10-methylenetetrahydrofolate + H2O + L-glycine + 1.7581e-05 holo_prot_P37292 → L-serine + THF in the mitochondrion. glycine hydroxymethyltransferase (reversible) (No1), encoded by SHM1 [YBR263W].
- L-serine + THF + 1.8519e-05 holo_prot_P37292 → 5,10-methylenetetrahydrofolate + H2O + L-glycine in the mitochondrion. glycine hydroxymethyltransferase (No1), encoded by SHM1 [YBR263W].
- H+ + L-glycine + succinyl-CoA + 0.00042215 holo_prot_P09950 → 5-aminolevulinate + CO2 + CoA in the mitochondrion. 5-aminolevulinate synthase (No1), encoded by HEM1 [YDR232W].
- H+ + L-glycine + lipoylprotein + 1.6898e-07 holo_prot_P39726 + 1.6898e-07 holo_prot_P09624 + 1.6898e-07 holo_prot_P48015 + 1.6898e-07 holo_prot_P49095 → CO2 + S(8)-aminomethyldihydrolipoylprotein in the mitochondrion. glycine-cleavage complex (lipoylprotein) (No1), encoded by GCV3 [YAL044C] and GCV1 [YDR019C] and LPD1 [YFL018C] and GCV2 [YMR189W].
- S(8)-aminomethyldihydrolipoylprotein + THF + 1.6898e-07 holo_prot_P39726 + 1.6898e-07 holo_prot_P09624 + 1.6898e-07 holo_prot_P48015 + 1.6898e-07 holo_prot_P49095 → 5,10-methylenetetrahydrofolate + ammonium + dihydrolipoylprotein in the mitochondrion. glycine-cleavage complex (lipoylprotein) (No1), encoded by GCV3 [YAL044C] and GCV1 [YDR019C] and LPD1 [YFL018C] and GCV2 [YMR189W].
- dihydrolipoylprotein + NAD + 1.6898e-07 holo_prot_P39726 + 1.6898e-07 holo_prot_P09624 + 1.6898e-07 holo_prot_P48015 + 1.6898e-07 holo_prot_P49095 → H+ + lipoylprotein + NADH in the mitochondrion. glycine-cleavage complex (lipoylprotein) (No1), encoded by GCV3 [YAL044C] and GCV1 [YDR019C] and LPD1 [YFL018C] and GCV2 [YMR189W].
- 9.992e-06 holo_prot_P19262 + 9.992e-06 holo_prot_P09624 + 9.992e-06 holo_prot_P20967 + pmet_r_0505 → H+ + lipoamide + NADH in the mitochondrion. glycine-cleavage complex (lipoamide) (No2), encoded by KGD2 [YDR148C] and LPD1 [YFL018C] and KGD1 [YIL125W].
- ADP + phosphate + succinyl-CoA + 1.382e-06 holo_prot_P53312 + 1.382e-06 holo_prot_P53598 → ATP + CoA + succinate in the mitochondrion. succinate-CoA ligase (ADP-forming) (No1), encoded by LSC2 [YGR244C] and LSC1 [YOR142W].
- succinate [mitochondrion] + ubiquinone-6 [mitochondrial membrane] → pmet_r_1021 [mitochondrion]. succinate dehydrogenase (ubiquinone-6) (arm), encoded by (SDH4 [YDR178W] and SDH9 [YJL045W] and SDH3 [YKL141W] and SDH2 [YLL041C]) or (SDH4 [YDR178W] and SDH3 [YKL141W] and SDH1 [YKL148C] and SDH2 [YLL041C]) or (SHH4 [YLR164W] and SDH9 [YJL045W] and SDH3 [YKL141W] and SDH2 [YLL041C]).
- 1.6633e-06 holo_prot_P21801 [mitochondrial membrane] + 1.6633e-06 holo_prot_P33421 [mitochondrial membrane] + 1.6633e-06 holo_prot_P37298 [mitochondrial membrane] + 1.6633e-06 holo_prot_P47052 [mitochondrial membrane] + pmet_r_1021 [mitochondrion] → fumarate [mitochondrion] + ubiquinol-6 [mitochondrial membrane]. succinate dehydrogenase (ubiquinone-6) (No1), encoded by SDH4 [YDR178W] and SDH9 [YJL045W] and SDH3 [YKL141W] and SDH2 [YLL041C].
- fumarate + H2O + 2.6838e-07 holo_prot_P08417 → (S)-malate in the mitochondrion. fumarase (No1), encoded by FUM1 [YPL262W].
- (S)-malate + NAD + 1.4589e-06 holo_prot_P17505 → H+ + NADH + oxaloacetate in the mitochondrion. malate dehydrogenase (No1), encoded by MDH1 [YKL085W].
- H2O + oxaloacetate + propionyl-CoA + 1.9659e-06 holo_prot_P43635 → 2-methylcitrate + CoA + H+ in the mitochondrion. 2-methylcitrate synthase (No1), encoded by CIT3 [YPR001W].
- acetyl-CoA + H2O + oxaloacetate → pmet_r_0300 in the mitochondrion. citrate synthase (arm), encoded by CIT1 [YNR001C] or CIT3 [YPR001W].
- 1.9659e-06 holo_prot_P00890 + pmet_r_0300 → citrate + CoA + H+ in the mitochondrion. citrate synthase (No1), encoded by CIT1 [YNR001C].
- citrate + 1.9384e-06 holo_prot_P19414 → cis-aconitate + H2O in the mitochondrion. citrate to cis-aconitate(3-) (No1), encoded by ACO1 [YLR304C].
- cis-aconitate + H2O + 1.9384e-06 holo_prot_P19414 → isocitrate in the mitochondrion. cis-aconitate(3-) to isocitrate (No1), encoded by ACO1 [YLR304C].
- isocitrate + NAD + 9.2593e-06 holo_prot_P28241 + 9.2593e-06 holo_prot_P28834 → 2-oxoglutarate + CO2 + NADH in the mitochondrion. isocitrate dehydrogenase (NAD+) (No1), encoded by IDH1 [YNL037C] and IDH2 [YOR136W].
- 2-oxoglutarate + L-valine + 2.2474e-07 holo_prot_P38891 → 3-methyl-2-oxobutanoate + L-glutamate in the mitochondrion. valine transaminase, mitochondiral (No1), encoded by BAT1 [YHR208W].
- 3-methyl-2-oxobutanoate + acetyl-CoA + H2O → pmet_r_0025 in the mitochondrion. 2-isopropylmalate synthase (arm), encoded by LEU4 [YNL104C] or LEU9 [YOR108W].
- 2.0143e-05 holo_prot_P06208 + pmet_r_0025 → 2-isopropylmalate + CoA + H+ in the mitochondrion. 2-isopropylmalate synthase (No1), encoded by LEU4 [YNL104C].
- 2.0143e-05 holo_prot_Q12166 + pmet_r_0025 → 2-isopropylmalate + CoA + H+ in the mitochondrion. 2-isopropylmalate synthase (No2), encoded by LEU9 [YOR108W].
- 3-methyl-2-oxobutanoate + L-glutamate + 2.584e-07 holo_prot_P38891 → 2-oxoglutarate + L-valine in the mitochondrion. valine transaminase, mitochondiral (reversible) (No1), encoded by BAT1 [YHR208W].
- ATP + L-glutamate + tRNA(Glu) + 0.00019984 holo_prot_P48525 → AMP + diphosphate + Glu-tRNA(Glu) in the mitochondrion. glutamyl-tRNA synthetase (No1), encoded by MSE1 [YOL033W].
- acetyl-CoA + L-glutamate → pmet_r_0761 in the mitochondrion. N-acteylglutamate synthase (arm), encoded by ARG2 [YJL071W] or ARG7 [YMR062C].
- 0.0012626 holo_prot_P40360 + pmet_r_0761 → CoA + H+ + N-acetyl-L-glutamate in the mitochondrion. N-acteylglutamate synthase (No1), encoded by ARG2 [YJL071W].
- ATP + N-acetyl-L-glutamate + 3.6075e-05 holo_prot_Q01217 → ADP + N-acetyl-L-gamma-glutamyl phosphate in the mitochondrion. acetylglutamate kinase (No1), encoded by ARG56 [YER069W].
- H+ + N-acetyl-L-gamma-glutamyl phosphate + NADPH + 3.6075e-05 holo_prot_Q01217 → 2-acetamido-5-oxopentanoate + NADP(+) + phosphate in the mitochondrion. N-acetyl-g-glutamyl-phosphate reductase (No1), encoded by ARG56 [YER069W].
- acetaldehyde + H2O + NADP(+) → pmet_r_0175 in the mitochondrion. aldehyde dehydrogenase (acetylaldehyde, NADP) (arm), encoded by ALD5 [YER073W] or ALD4 [YOR374W].
- 7.7375e-06 holo_prot_P40047 + pmet_r_0175 → acetate + 2 H+ + NADPH in the mitochondrion. aldehyde dehydrogenase (acetylaldehyde, NADP) (No1), encoded by ALD5 [YER073W].
- acetate [mitochondrion] + ATP [mitochondrion] + CoA [mitochondrion] + 4.4516e-06 holo_prot_Q01574 [mitochondrial membrane] → acetyl-CoA [mitochondrion] + AMP [mitochondrion] + diphosphate [mitochondrion]. acetyl-CoA synthetase (No1), encoded by ACS1 [YAL054C].
- acetyl-CoA + ATP + bicarbonate + 2.354e-05 holo_prot_P32874 → ADP + H+ + malonyl-CoA + phosphate in the mitochondrion. acetyl-Coa carboxylase (No1), encoded by HFA1 [YMR207C].
- 7.7375e-06 holo_prot_P46367 + pmet_r_0175 → acetate + 2 H+ + NADPH in the mitochondrion. aldehyde dehydrogenase (acetylaldehyde, NADP) (No2), encoded by ALD4 [YOR374W].
- H2O + indol-3-ylacetaldehyde + NADP(+) → pmet_r_0178 in the mitochondrion. aldehyde dehydrogenase (indole-3-acetaldehyde, NADP) (arm), encoded by ALD5 [YER073W] or ALD4 [YOR374W].
- 3.9085e-06 holo_prot_P40047 + pmet_r_0178 → 2 H+ + indole-3-acetate + NADPH in the mitochondrion. aldehyde dehydrogenase (indole-3-acetaldehyde, NADP) (No1), encoded by ALD5 [YER073W].
- 3.9085e-06 holo_prot_P46367 + pmet_r_0178 → 2 H+ + indole-3-acetate + NADPH in the mitochondrion. aldehyde dehydrogenase (indole-3-acetaldehyde, NADP) (No2), encoded by ALD4 [YOR374W].
- isocitrate + NADP(+) + 9.9206e-06 holo_prot_P21954 → 2-oxoglutarate + CO2 + NADPH in the mitochondrion. isocitrate dehydrogenase (No1), encoded by IDP1 [YDL066W].
- CoA + H+ + N-acetyl-L-glutamate → pmet_r_0761_REV in the mitochondrion. N-acteylglutamate synthase (reversible) (arm), encoded by ARG2 [YJL071W] or ARG7 [YMR062C].
- 0.00035613 holo_prot_P40360 + pmet_r_0761_REV → acetyl-CoA + L-glutamate in the mitochondrion. N-acteylglutamate synthase (reversible) (No1), encoded by ARG2 [YJL071W].
- L-glutamate + N(2)-acetyl-L-ornithine + 1.58329e-05 holo_prot_Q04728 → N-acetyl-L-glutamate + ornithine in the mitochondrion. ornithine transacetylase (No1), encoded by ARG7 [YMR062C].
- 1.3291e-05 holo_prot_Q04728 + pmet_r_0761_REV → acetyl-CoA + L-glutamate in the mitochondrion. N-acteylglutamate synthase (reversible) (No2), encoded by ARG7 [YMR062C].
- 0.0012626 holo_prot_Q04728 + pmet_r_0761 → CoA + H+ + N-acetyl-L-glutamate in the mitochondrion. N-acteylglutamate synthase (No2), encoded by ARG7 [YMR062C].
- isocitrate + 1.9384e-06 holo_prot_P19414 → cis-aconitate + H2O in the mitochondrion. cis-aconitate(3-) to isocitrate (reversible) (No1), encoded by ACO1 [YLR304C].
- cis-aconitate + H2O + 1.9384e-06 holo_prot_P19414 → citrate in the mitochondrion. citrate to cis-aconitate(3-) (reversible) (No1), encoded by ACO1 [YLR304C].
- 1.9659e-06 holo_prot_P43635 + pmet_r_0300 → citrate + CoA + H+ in the mitochondrion. citrate synthase (No2), encoded by CIT3 [YPR001W].
- H+ + NADH + oxaloacetate + 1.4589e-06 holo_prot_P17505 → (S)-malate + NAD in the mitochondrion. malate dehydrogenase (reversible) (No1), encoded by MDH1 [YKL085W].
- (S)-malate + 2.6838e-07 holo_prot_P08417 → fumarate + H2O in the mitochondrion. fumarase (reversible) (No1), encoded by FUM1 [YPL262W].
- fumarate [mitochondrion] + ubiquinol-6 [mitochondrial membrane] → pmet_r_1021_REV [mitochondrion]. succinate dehydrogenase (ubiquinone-6) (reversible) (arm), encoded by (SDH4 [YDR178W] and SDH9 [YJL045W] and SDH3 [YKL141W] and SDH2 [YLL041C]) or (SDH4 [YDR178W] and SDH3 [YKL141W] and SDH1 [YKL148C] and SDH2 [YLL041C]) or (SHH4 [YLR164W] and SDH9 [YJL045W] and SDH3 [YKL141W] and SDH2 [YLL041C]).
- 3.4897e-06 holo_prot_P21801 [mitochondrial membrane] + 3.4897e-06 holo_prot_P33421 [mitochondrial membrane] + 3.4897e-06 holo_prot_P37298 [mitochondrial membrane] + 3.4897e-06 holo_prot_P47052 [mitochondrial membrane] + pmet_r_1021_REV [mitochondrion] → succinate [mitochondrion] + ubiquinone-6 [mitochondrial membrane]. succinate dehydrogenase (ubiquinone-6) (reversible) (No1), encoded by SDH4 [YDR178W] and SDH9 [YJL045W] and SDH3 [YKL141W] and SDH2 [YLL041C].
- 3.4897e-06 holo_prot_P21801 [mitochondrial membrane] + 3.4897e-06 holo_prot_P33421 [mitochondrial membrane] + 3.4897e-06 holo_prot_P37298 [mitochondrial membrane] + 3.4897e-06 holo_prot_Q00711 [mitochondrial membrane] + pmet_r_1021_REV [mitochondrion] → succinate [mitochondrion] + ubiquinone-6 [mitochondrial membrane]. succinate dehydrogenase (ubiquinone-6) (reversible) (No2), encoded by SDH4 [YDR178W] and SDH3 [YKL141W] and SDH1 [YKL148C] and SDH2 [YLL041C].